# External stimuli response > virus > virus infection

Organism: Setaria viridis
Source: MapMan bin assignment (PLAZA 5.0)

External stimuli response > virus > virus infection > susceptibility factor (EXA1) (2):
LOC117836373, LOC117846522

External stimuli response > virus > virus infection > resistance factor (BTR1) (1):
LOC117841619

Identifier: 26.11.3
Parent bin: External stimuli response > virus
Child terms with annotated genes: External stimuli response > virus > virus infection > susceptibility factor (EXA1) (2); External stimuli response > virus > virus infection > resistance factor (BTR1) (1)
